Myo-inositol biosynthesis in Gossypium gossypioides

Class: Polyol metabolism. Proteins placed by automatic annotation (unreviewed entries).

Sub-pathway: myo-inositol from D-glucose 6-phosphate
Step 1 of 2: inositol-3-phosphate synthase (EC 5.5.1.4). Genes: Gogos_018997 (A0A7J9BG40)
  D-glucose 6-phosphate = 1D-myo-inositol 3-phosphate [RHEA:10716]
